Glycolysis in Tepidiforma thermophila

Class: Carbohydrate degradation. Proteins placed by automatic annotation (unreviewed entries).

Sub-pathway: D-glyceraldehyde 3-phosphate and glycerone phosphate from D-glucose
Step 2 of 4: glucose-6-phosphate isomerase (EC 5.3.1.9). Genes: pgi (A9A59_1551, A0A2A9HGS7)
  alpha-D-glucose 6-phosphate = beta-D-fructose 6-phosphate [RHEA:11816]
Step 3 of 4: 6-phosphofructokinase (EC 2.7.1.11). Genes: pfkA (A9A59_2106, A0A2A9HIC0)
  beta-D-fructose 6-phosphate + ATP = beta-D-fructose 1,6-bisphosphate + ADP + H(+) [RHEA:16109]

Sub-pathway: D-glyceraldehyde 3-phosphate from glycerone phosphate
Step 1 of 1: triose-phosphate isomerase (EC 5.3.1.1). Genes: tpiA (A9A59_2203, A0A2A9HIK2)
  D-glyceraldehyde 3-phosphate = dihydroxyacetone phosphate [RHEA:18585]

Sub-pathway: pyruvate from D-glyceraldehyde 3-phosphate
Step 2 of 5: phosphoglycerate kinase (EC 2.7.2.3). Genes: pgk (A9A59_2204, A0A2A9HIE7)
  (2R)-3-phosphoglycerate + ATP = (2R)-3-phospho-glyceroyl phosphate + ADP [RHEA:14801]
Step 3 of 5: phosphoglycerate mutase (2,3-diphosphoglycerate-dependent) (EC 5.4.2.11); phosphoglycerate mutase (2,3-diphosphoglycerate-independent) (EC 5.4.2.12). Genes: gpmA (A9A59_0363, A0A2A9HBN7)
  (2R)-2-phosphoglycerate = (2R)-3-phosphoglycerate [RHEA:15901]
Step 4 of 5: phosphopyruvate hydratase (EC 4.2.1.11). Genes: eno (A9A59_1687, A0A2A9HEL5)
  (2R)-2-phosphoglycerate = phosphoenolpyruvate + H2O [RHEA:10164]
Step 5 of 5: pyruvate kinase (EC 2.7.1.40). Genes: A9A59_0087 (A0A2A9HAD5), A9A59_2498 (A0A2A9HJB8)
  pyruvate + ATP = phosphoenolpyruvate + ADP + H(+) [RHEA:18157]
